Cyanoamino acid metabolism - Streptococcus uberis
KEGG pathway sub00460
Organism: Streptococcus uberis (Prokaryotes > Bacteria > Bacilli > Streptococcus)
Derived from the reference map by orthology, which does not show that the pathway is active here.
Class: Metabolism > Metabolism of other amino acids

Reactions
L-Aspartate => L-Asparagine. ATP + L-Aspartate + Ammonia <=> AMP + Diphosphate + L-Asparagine (R00483, EC 6.3.1.1). Catalysed by aspartate--ammonia ligase: asnA (SUB1323).
L-Asparagine => L-Aspartate. L-Asparagine + H2O <=> L-Aspartate + Ammonia (R00485, EC 3.5.1.1). Catalysed by L-asparaginase: asnB (SUB1532).
Glycine <=> L-Serine. 5,10-Methylenetetrahydrofolate + Glycine + H2O <=> Tetrahydrofolate + L-Serine (R00945, EC 2.1.2.1). Catalysed by glycine hydroxymethyltransferase: glyA (SUB0874).

Compounds on the reference map, across all species
Ammonia; Glycine; L-Aspartate; L-Serine; L-Phenylalanine; L-Tyrosine; L-Cysteine; L-Asparagine; L-Valine; Glutamate; L-Isoleucine; Formamide; Mandelonitrile; Prunasin; Hydrogen cyanide; Alanine; Linamarin; 3-Cyano-L-alanine; Acetone cyanohydrin; N-Hydroxy-L-tyrosine; (E)-2-Methylpropanal oxime; (S)-4-Hydroxymandelonitrile; (E)-4-Hydroxyphenylacetaldoxime; Dhurrin; 3-Aminopropiononitrile; gamma-Glutamyl-beta-cyanoalanine; alpha-Aminopropiononitrile; gamma-Amino-gamma-cyanobutanoate; gamma-Glutamyl-beta-aminopropiononitrile; Amygdalin; Lotaustralin; N,N-Dihydroxy-L-tyrosine; Phenylacetonitrile; (Z)-Phenylacetaldehyde oxime; (2R)-2-Hydroxy-2-methylbutanenitrile; (E)-2-Methylbutanal oxime; N-Hydroxy-L-phenylalanine; (E)-Phenylacetaldoxime; N,N-Dihydroxy-L-phenylalanine; N-Hydroxy-L-isoleucine; N,N-Dihydroxy-L-isoleucine; (Z)-2-Methylbutanal oxime; N-Hydroxy-L-valine; N,N-Dihydroxy-L-valine; (Z)-2-Methylpropanal oxime

Related pathways
Alanine, aspartate and glutamate metabolism; Glycine, serine and threonine metabolism; Cysteine and methionine metabolism; Valine, leucine and isoleucine biosynthesis; Tyrosine metabolism; Phenylalanine metabolism; Selenocompound metabolism; D-Amino acid metabolism; Glutathione metabolism; Nitrogen metabolism
